Isopentenyl diphosphate biosynthesis via mevalonate pathway in Methanothermobacter defluvii

Class: Isoprenoid biosynthesis. Proteins placed by automatic annotation (unreviewed entries).

Sub-pathway: isopentenyl diphosphate from (R)-mevalonate
Step 1 of 3: mevalonate kinase (EC 2.7.1.36). Genes: mvk (C7452_1586, A0A371NAP3)
  (R)-mevalonate + ATP = (R)-5-phosphomevalonate + ADP + H(+) [RHEA:17065]
